A KEGG organism pathway
Organism: Aspergillus fumigatus (Eukaryotes > Fungi > Ascomycetes > Eurotiomycetes)
The steps and any description are KEGG's general ones. This genome's genes are matched to them by orthology.

Reaction sequence 1:
Step 1: Acetyl-CoA <=> Acetoacetyl-CoA. 2 Acetyl-CoA <=> CoA + Acetoacetyl-CoA (R00238, EC 2.3.1.9). Catalysed by acetyl-CoA C-acetyltransferase: AFUA_6G14200, AFUA_8G04000.
Step 2: Acetoacetyl-CoA + Acetyl-CoA => (S)-3-Hydroxy-3-methylglutaryl-CoA. (S)-3-Hydroxy-3-methylglutaryl-CoA + CoA <=> Acetyl-CoA + H2O + Acetoacetyl-CoA (R01978, EC 2.3.3.10). Catalysed by hydroxymethylglutaryl-CoA synthase: AFUA_3G10660, AFUA_8G07210.
Step 3: (S)-3-Hydroxy-3-methylglutaryl-CoA => (R)-Mevalonate. (R)-Mevalonate + CoA + 2 NADP+ <=> (S)-3-Hydroxy-3-methylglutaryl-CoA + 2 NADPH + 2 H+ (R02082, EC 1.1.1.34). Catalysed by hydroxymethylglutaryl-CoA reductase (NADPH): AFUA_1G11230, AFUA_2G03700.
Step 4: (R)-Mevalonate => (R)-5-Phosphomevalonate. ATP + (R)-Mevalonate <=> ADP + (R)-5-Phosphomevalonate (R02245, EC 2.7.1.36). Catalysed by mevalonate kinase: AFUA_4G07780.
Step 5: (R)-5-Phosphomevalonate => (R)-5-Diphosphomevalonate. ATP + (R)-5-Phosphomevalonate <=> ADP + (R)-5-Diphosphomevalonate (R03245, EC 2.7.4.2). Catalysed by phosphomevalonate kinase: AFUA_5G10680.
Step 6: (R)-5-Diphosphomevalonate => Isopentenyl diphosphate. ATP + (R)-5-Diphosphomevalonate <=> ADP + Orthophosphate + Isopentenyl diphosphate + CO2 (R01121, EC 4.1.1.33). Catalysed by diphosphomevalonate decarboxylase: AFUA_4G07130.
Step 7: Isopentenyl diphosphate <=> Dimethylallyl diphosphate (R01123, EC 5.3.3.2). Catalysed by isopentenyl-diphosphate Delta-isomerase: AFUA_6G11160.

Reaction sequence 2:
Step 1: Dimethylallyl diphosphate + Isopentenyl diphosphate => Geranyl diphosphate. Dimethylallyl diphosphate + Isopentenyl diphosphate <=> Diphosphate + Geranyl diphosphate (R01658, EC 2.5.1.1). Catalysed by farnesyl diphosphate synthase: AFUA_5G02450; geranylgeranyl diphosphate synthase, type III: AFUA_1G13160, AFUA_8G02400.
Step 2: Geranyl diphosphate + Isopentenyl diphosphate => trans,trans-Farnesyl diphosphate. Geranyl diphosphate + Isopentenyl diphosphate <=> Diphosphate + trans,trans-Farnesyl diphosphate (R02003, EC 2.5.1.10). Catalysed by farnesyl diphosphate synthase: AFUA_5G02450; geranylgeranyl diphosphate synthase, type III: AFUA_1G13160, AFUA_8G02400.
Step 3: trans,trans-Farnesyl diphosphate + Isopentenyl diphosphate => Geranylgeranyl diphosphate. trans,trans-Farnesyl diphosphate + Isopentenyl diphosphate <=> Diphosphate + Geranylgeranyl diphosphate (R02061, EC 2.5.1.29). Catalysed by geranylgeranyl diphosphate synthase, type III: AFUA_1G13160, AFUA_8G02400.

Further reactions:
* trans,trans-Farnesyl diphosphate => ditrans,polycis-Polyprenyl diphosphate. trans,trans-Farnesyl diphosphate + n Isopentenyl diphosphate <=> ditrans,polycis-Polyprenyl diphosphate + n Diphosphate (R05556, EC 2.5.1.87). Catalysed by ditrans,polycis-polyprenyl diphosphate synthase: AFUA_4G11350; dehydrodolichyl diphosphate syntase complex subunit NUS1: AFUA_8G02800.
* trans,trans-Farnesyl diphosphate => all-trans-Hexaprenyl diphosphate. trans,trans-Farnesyl diphosphate + 3 Isopentenyl diphosphate <=> all-trans-Hexaprenyl diphosphate + 3 Diphosphate (R09245, EC 2.5.1.83). Catalysed by hexaprenyl diphosphate synthase: AFUA_3G06120.
* trans,trans-Farnesyl diphosphate => S-Farnesyl protein. trans,trans-Farnesyl diphosphate + Protein-cysteine <=> S-Farnesyl protein + Diphosphate (R09844, EC 2.5.1.58). Catalysed by protein farnesyltransferase subunit beta: AFUA_4G10330; protein farnesyltransferase/geranylgeranyltransferase type-1 subunit alpha: AFUA_4G07800.
* S-Farnesyl protein => Protein C-terminal S-farnesyl-L-cysteine. S-Farnesyl protein + H2O <=> Protein C-terminal S-farnesyl-L-cysteine + Peptide (R09845, EC 3.4.24.84). Catalysed by STE24 endopeptidase: AFUA_4G07590; intramembrane prenyl-peptidase: AFUA_6G04890.
* Protein C-terminal S-farnesyl-L-cysteine => Protein C-terminal S-farnesyl-L-cysteine methyl ester. S-Adenosyl-L-methionine + Protein C-terminal S-farnesyl-L-cysteine <=> S-Adenosyl-L-homocysteine + Protein C-terminal S-farnesyl-L-cysteine methyl ester (R04496, EC 2.1.1.100). Catalysed by protein-S-isoprenylcysteine O-methyltransferase: AFUA_2G08420.
* Farnesylcysteine => 2-trans,6-trans-Farnesal. Farnesylcysteine + Oxygen + H2O <=> 2-trans,6-trans-Farnesal + L-Cysteine + Hydrogen peroxide (R09562, EC 1.8.3.5, 1.8.3.6). Catalysed by prenylcysteine oxidase / farnesylcysteine lyase: AFUA_3G09330.
* Geranylgeranyl diphosphate => all-trans-Hexaprenyl diphosphate. Geranylgeranyl diphosphate + 2 Isopentenyl diphosphate <=> all-trans-Hexaprenyl diphosphate + 2 Diphosphate (R09246, EC 2.5.1.82). Catalysed by hexaprenyl diphosphate synthase: AFUA_3G06120.

Compounds on the reference map, across all species:
Pyruvate; Acetyl-CoA; D-Glyceraldehyde 3-phosphate; Isopentenyl diphosphate; Dimethylallyl diphosphate; Acetoacetyl-CoA; Geranyl diphosphate; Geranylgeranyl diphosphate; (S)-3-Hydroxy-3-methylglutaryl-CoA; (R)-Mevalonate; trans,trans-Farnesyl diphosphate; (R)-5-Phosphomevalonate; (2E,6E)-Farnesol; (R)-5-Diphosphomevalonate; all-trans-Hexaprenyl diphosphate; cis-1,4-Polyisoprene; 2-trans,6-trans-Farnesal; all-trans-Nonaprenyl diphosphate; all-trans-Octaprenyl diphosphate; all-trans-Heptaprenyl diphosphate; all-trans-Pentaprenyl diphosphate; Protein C-terminal S-farnesyl-L-cysteine; di-trans,poly-cis-Undecaprenyl diphosphate; Protein C-terminal S-farnesyl-L-cysteine methyl ester; Phytyl diphosphate; ditrans,polycis-Polyprenyl diphosphate; Polyprenol; 2-C-Methyl-D-erythritol 4-phosphate; 4-(Cytidine 5'-diphospho)-2-C-methyl-D-erythritol; 2-Phospho-4-(cytidine 5'-diphospho)-2-C-methyl-D-erythritol; 1-Deoxy-D-xylulose 5-phosphate; 2-C-Methyl-D-erythritol 2,4-cyclodiphosphate; 1-Hydroxy-2-methyl-2-butenyl 4-diphosphate; Isoprene; 2-cis,6-trans-Farnesyl diphosphate; all-trans-Decaprenyl diphosphate; trans,octacis-Decaprenyl diphosphate; Farnesylcysteine; 2-cis,6-cis-Farnesyl diphosphate; tritrans,heptacis-Undecaprenyl diphosphate; trans,polycis-Polyprenyl diphosphate; S-Farnesyl protein; trans,trans-Farnesyl phosphate; Isopentenyl phosphate; (R)-Mevalonate 3-phosphate; (R)-Mevalonate 3,5-bisphosphate; trans-Anhydromevalonate 5-phosphate

This pathway is Terpenoid backbone biosynthesis - Aspergillus fumigatus.
KEGG pathway afm00900
Class: Metabolism > Metabolism of terpenoids and polyketides

Terpenoids, also known as isoprenoids, are a large class of natural products consisting of isoprene (C5) units. There are two biosynthetic pathways, the mevalonate pathway and the non-mevalonate pathway or the MEP/DOXP pathway, for the terpenoid building blocks: isopentenyl diphosphate (IPP) and dimethylallyl diphosphate (DMAPP). The action of prenyltransferases then generates higher-order building blocks: geranyl diphosphate (GPP), farsenyl diphosphate (FPP), and geranylgeranyl diphosphate (GGPP), which are the precursors of monoterpenoids (C10), sesquiterpenoids (C15), and diterpenoids (C20), respectively. Condensation of these building blocks gives rise to the precursors of sterols (C30) and carotenoids (C40). The MEP/DOXP pathway is absent in higher animals and fungi, but in green plants the MEP/DOXP and mevalonate pathways co-exist in separate cellular compartments. The MEP/DOXP pathway, operating in the plastids, is responsible for the formation of essential oil monoterpenes and linalyl acetate, some sesquiterpenes, diterpenes, and carotenoids and phytol. The mevalonate pathway, operating in the cytosol, gives rise to triterpenes, sterols, and most sesquiterpenes.

Modules complete in this genome:
* C10-C20 isoprenoid biosynthesis, non-plant eukaryotes (M00367)
* C5 isoprenoid biosynthesis, mevalonate pathway (M00095)

Related pathways:
* Glycolysis / Gluconeogenesis; Steroid biosynthesis; Ubiquinone and other terpenoid-quinone biosynthesis; Cysteine and methionine metabolism; Indole diterpene alkaloid biosynthesis; N-Glycan biosynthesis; Carotenoid biosynthesis; Sesquiterpenoid and triterpenoid biosynthesis
